GDP-L-fucose biosynthesis via de novo pathway in Salirhabdus euzebyi

Class: Nucleotide-sugar biosynthesis. Proteins placed by automatic annotation (unreviewed entries).

Sub-pathway: GDP-L-fucose from GDP-alpha-D-mannose
Step 2 of 2: GDP-L-fucose synthase (EC 1.1.1.271). Genes: fcl (HNQ94_003024, A0A841Q831)
  GDP-beta-L-fucose + NADP(+) = GDP-4-dehydro-alpha-D-rhamnose + NADPH + H(+) [RHEA:18885]
